Ribosome 30S subunit in Telluria mixta ACM 1762

Genome GCF_029223865.1 (Betaproteobacteria); 13 of 21 orthologous groups present.

- RpsA, Ribosomal protein S1 (COG0539): P0M04_RS00745 (WP_281042278.1, 558 aa)
- RpsB, Ribosomal protein S2 (COG0052): P0M04_RS21735 (WP_259447049.1, 248 aa)
- RpsD, Ribosomal protein S4 or related protein (COG0522): P0M04_RS07015 (WP_166857994.1, 207 aa)
- RpsF, Ribosomal protein S6 (COG0360): P0M04_RS16725 (WP_105378247.1, 127 aa)
- RpsG, Ribosomal protein S7 (COG0049): P0M04_RS07190 (WP_166857969.1, 156 aa)
- RpsJ, Ribosomal protein S10 (COG0051): P0M04_RS07175 (WP_005663509.1, 105 aa)
- RpsL, Ribosomal protein S12 (COG0048): P0M04_RS07195 (WP_036240557.1, 127 aa)
- RpsN, Ribosomal protein S14 (COG0199): P0M04_RS07075 (WP_036240351.1, 101 aa)
- RpsO, Ribosomal protein S15P/S13E (COG0184): P0M04_RS18015 (WP_259447716.1, 89 aa)
- RpsP, Ribosomal protein S16 (COG0228): P0M04_RS01090 (WP_259452335.1, 82 aa)
- RpsQ, Ribosomal protein S17 (COG0186): P0M04_RS07095 (WP_036240344.1, 90 aa)
- RpsS, Ribosomal protein S19 (COG0185): P0M04_RS07120 (WP_036240336.1, 91 aa)
- RpsT, Ribosomal protein S20 (COG0268): P0M04_RS00235 (WP_036237481.1, 88 aa)
Not found in this genome: RpsC (COG0092), RpsE (COG0098), RpsH (COG0096), RpsI (COG0103), RpsK (COG0100), RpsM (COG0099), RpsR (COG0238), RpsU (COG0828)
